A KEGG organism pathway
Organism: Fopius arisanus (Eukaryotes > Animals > Insects > Hymenoptera)
Genes are placed on KEGG's reference pathway by orthology. The organism may not use every step.

Reaction sequence 1
1. D-Galactose <=> alpha-D-Galactose (R10619, EC 5.1.3.3). Catalysed by aldose 1-epimerase: 105263257, 105267148, 105271010.
2. alpha-D-Galactose => alpha-D-Galactose 1-phosphate. ATP + alpha-D-Galactose <=> ADP + alpha-D-Galactose 1-phosphate (R01092, EC 2.7.1.6). Catalysed by galactokinase: 105273149.
3. alpha-D-Galactose 1-phosphate + UDP-glucose <=> UDP-alpha-D-galactose + D-Glucose 1-phosphate. UDP-glucose + alpha-D-Galactose 1-phosphate <=> D-Glucose 1-phosphate + UDP-alpha-D-galactose (R00955, EC 2.7.7.12). Catalysed by UDPglucose--hexose-1-phosphate uridylyltransferase: Galt (105273599).
4. UDP-alpha-D-galactose <=> UDP-glucose. UDP-glucose <=> UDP-alpha-D-galactose (R00291, EC 5.1.3.2). Catalysed by UDP-glucose 4-epimerase: Gale (105264877), 105268584.

Further reactions
- D-Galactose <=> Galactitol. D-Galactose + NADH + H+ <=> Galactitol + NAD+ (R01093, EC 1.1.1.21). Catalysed by aldehyde reductase: 105269161, 105273356, 105273358, 105273359.
- D-Tagatose 6-phosphate <=> D-Tagatose 1,6-bisphosphate. D-Tagatose 6-phosphate + ATP <=> D-Tagatose 1,6-bisphosphate + ADP (R03236, EC 2.7.1.11). Catalysed by 6-phosphofructokinase 1: Pfk (105264157).
- D-Tagatose 6-phosphate <=> D-Tagatose 1,6-bisphosphate. CTP + D-Tagatose 6-phosphate <=> CDP + D-Tagatose 1,6-bisphosphate (R03237, EC 2.7.1.11). Catalysed by 6-phosphofructokinase 1: Pfk.
- D-Tagatose 6-phosphate <=> D-Tagatose 1,6-bisphosphate. UTP + D-Tagatose 6-phosphate <=> UDP + D-Tagatose 1,6-bisphosphate (R03238, EC 2.7.1.11). Catalysed by 6-phosphofructokinase 1: Pfk.
- D-Tagatose 6-phosphate <=> D-Tagatose 1,6-bisphosphate. ITP + D-Tagatose 6-phosphate <=> IDP + D-Tagatose 1,6-bisphosphate (R03239, EC 2.7.1.11). Catalysed by 6-phosphofructokinase 1: Pfk.
- D-Galactose <=> Galactitol. D-Galactose + NADPH + H+ <=> Galactitol + NADP+ (R01095, EC 1.1.1.21). Catalysed by aldehyde reductase: 105269161, 105273356, 105273358, 105273359.
- Lactose => alpha-D-Glucose + D-Galactose. Lactose + H2O <=> alpha-D-Glucose + D-Galactose (R01678, EC 3.2.1.23). Catalysed by beta-galactosidase: Ect3 (105264823).
- alpha-D-Glucose <=> alpha-D-Glucose 6-phosphate. ATP + alpha-D-Glucose <=> ADP + alpha-D-Glucose 6-phosphate (R01786, EC 2.7.1.1). Catalysed by hexokinase: Hex-A (105274295).
- Sucrose => D-Glucose + D-Fructose. Sucrose + H2O <=> D-Fructose + D-Glucose (R00801, EC 3.2.1.20). Catalysed by alpha-glucosidase: Hbg2 (105265817), 105265818, 105265820, 105269335, 105269336, 105273781; lysosomal alpha-glucosidase: 105264204.
- D-Glucose 1-phosphate <=> UDP-glucose. UTP + D-Glucose 1-phosphate <=> Diphosphate + UDP-glucose (R00289, EC 2.7.7.9). Catalysed by UTP--glucose-1-phosphate uridylyltransferase: UGP (105265002).
- D-Glucose 1-phosphate <=> alpha-D-Glucose 6-phosphate (R00959, EC 5.4.2.2). Catalysed by phosphoglucomutase: Pgm1 (105264714); phosphoglucomutase / phosphopentomutase: Pgm2a (105271131).

Other genes on the map
- 105264269: alcohol dehydrogenase [NADP(+)]

This pathway is Galactose metabolism - Fopius arisanus.
KEGG pathway fas00052
Class: Metabolism > Carbohydrate metabolism

Modules complete in this genome
- Galactose degradation, Leloir pathway, galactose => alpha-D-glucose-1P (M00632)
- UDP-Gal biosynthesis, Gal => UDP-Gal (M00554)
